Glycolysis/gluconeogenesis in Micrococcus luteus RIT324w
Subsystem of AGORA2 Micrococcus luteus RIT324w, a genome-scale metabolic model of Micrococcus luteus RIT324w, version 2.01. It holds 25 reactions and 31 genes.
Reactions are grouped by the subsystem they have in other AGORA2 strains.

1. 6-phospho-beta-glucosidase, EC 3.2.1.86
   H2O + Salicin 6-phosphate -> 2-(Hydroxymethyl)phenol + D-Glucose 6-phosphate  (cytoplasm)
   MetaNetX MNXR68225

2. alpha-D-Glucose 6-phosphate ketol-isomerase, EC 5.3.1.9
   D-Glucose 6-phosphate <-> beta-D-glucose 6-phosphate  (cytoplasm)
   Genes: Micrococcus_luteus_RIT324w__.RAST.CDS.1147
   MetaNetX MNXR69084

3. beta-D-Glucose 6-phosphate ketol-isomerase, EC 5.3.1.9
   beta-D-glucose 6-phosphate <-> D-Fructose 6-phosphate  (cytoplasm)
   Genes: Micrococcus_luteus_RIT324w__.RAST.CDS.1147
   MetaNetX MNXR82946

4. Phosphofructokinase, EC 2.7.1.11
   ATP + D-Fructose 6-phosphate -> ADP + D-Fructose 1,6-bisphosphate + H+  (cytoplasm)
   Genes: Micrococcus_luteus_RIT324w__.RAST.CDS.2369
   MetaNetX MNXR102507

5. Fructose-Bisphosphate Aldolase, EC 4.1.2.13
   D-Fructose 1,6-bisphosphate <-> Dihydroxyacetone phosphate + Glyceraldehyde 3-phosphate  (cytoplasm)
   Genes: Micrococcus_luteus_RIT324w__.RAST.CDS.2173
   Rhea 14732; KEGG R01068; MetaNetX MNXR99459

6. Triose-Phosphate Isomerase, EC 5.3.1.1
   Dihydroxyacetone phosphate <-> Glyceraldehyde 3-phosphate  (cytoplasm)
   Genes: Micrococcus_luteus_RIT324w__.RAST.CDS.1151
   KEGG R01015; MetaNetX MNXR104918

7. Glyceraldehyde-3-Phosphate Dehydrogenase, EC 1.2.1.12, 1.2.1.59
   Glyceraldehyde 3-phosphate + NAD+ + phosphate <-> 3-Phospho-D-glyceroyl phosphate + H+ + NADH  (cytoplasm)
   Genes: Micrococcus_luteus_RIT324w__.RAST.CDS.1153
   Rhea 10303; KEGG R01061; MetaNetX MNXR100040

8. D-Glyceraldehyde-3-phosphate:NADP+ oxidoreductase(phosphorylating), EC 1.2.1.13, 1.2.1.59
   Glyceraldehyde 3-phosphate + NADP+ + phosphate <-> 3-Phospho-D-glyceroyl phosphate + H+ + NADPH  (cytoplasm)
   Genes: Micrococcus_luteus_RIT324w__.RAST.CDS.13
   MetaNetX MNXR50925

9. Phosphoglycerate Kinase, EC 2.7.2.3
   3-Phospho-D-glycerate + ATP <-> 3-Phospho-D-glyceroyl phosphate + ADP  (cytoplasm)
   Genes: Micrococcus_luteus_RIT324w__.RAST.CDS.1152
   Rhea 14804; KEGG R01512; MetaNetX MNXR102538

10. Fructose-Bisphosphatase, EC 3.1.3.11
   D-Fructose 1,6-bisphosphate + H2O -> D-Fructose 6-phosphate + phosphate  (cytoplasm)
   Genes: Micrococcus_luteus_RIT324w__.RAST.CDS.1686
   MetaNetX MNXR99465

11. Glucose-6-Phosphate Isomerase, EC 5.3.1.9
   D-Glucose 6-phosphate <-> D-Fructose 6-phosphate  (cytoplasm)
   Genes: Micrococcus_luteus_RIT324w__.RAST.CDS.1147
   MetaNetX MNXR102535

12. Phosphoglucomutase, EC 5.4.2.2, 5.4.2.5, 5.4.2.8
   D-Glucose 1-phosphate <-> D-Glucose 6-phosphate  (cytoplasm)
   Genes: Micrococcus_luteus_RIT324w__.RAST.CDS.1839
   KEGG R08639; MetaNetX MNXR102548

13. alcohol dehydrogenase (ethanol), EC 1.1.1.1, 1.1.1.71
   Ethanol + NAD+ <-> Acetaldehyde + H+ + NADH  (cytoplasm)
   Genes: Micrococcus_luteus_RIT324w__.RAST.CDS.1948 or Micrococcus_luteus_RIT324w__.RAST.CDS.248 or Micrococcus_luteus_RIT324w__.RAST.CDS.1010
   Rhea 25293; KEGG R00754; MetaNetX MNXR95725

14. Aldehyde Dehydrogenase (Acetaldehyde, NAD), EC 1.2.1.3, 1.2.1.5
   Acetaldehyde + H2O + NAD+ -> Acetate + 2 H+ + NADH  (cytoplasm)
   Genes: Micrococcus_luteus_RIT324w__.RAST.CDS.1009 or Micrococcus_luteus_RIT324w__.RAST.CDS.1949 or Micrococcus_luteus_RIT324w__.RAST.CDS.1837
   Rhea 25297; KEGG R00710; MetaNetX MNXR95749

15. Acetyl Coenzyme A Synthetase, EC 6.2.1.1
   Acetate + ATP + CoA -> Acetyl-CoA + AMP + Diphosphate  (cytoplasm)
   Genes: Micrococcus_luteus_RIT324w__.RAST.CDS.633 or Micrococcus_luteus_RIT324w__.RAST.CDS.1326 or Micrococcus_luteus_RIT324w__.RAST.CDS.1523 or Micrococcus_luteus_RIT324w__.RAST.CDS.1546 or Micrococcus_luteus_RIT324w__.RAST.CDS.2094
   Rhea 23179; KEGG R00235; MetaNetX MNXR95413

16. Enolase, EC 4.2.1.11
   D-Glycerate 2-phosphate <-> H2O + Phosphoenolpyruvate  (cytoplasm)
   Genes: Micrococcus_luteus_RIT324w__.RAST.CDS.2431
   Rhea 10167; KEGG R00658; MetaNetX MNXR97932

17. Pyruvate Kinase, EC 2.7.1.40
   ADP + H+ + Phosphoenolpyruvate -> ATP + Pyruvate  (cytoplasm)
   Genes: Micrococcus_luteus_RIT324w__.RAST.CDS.1185
   Rhea 18160; KEGG R00200; MetaNetX MNXR103371

18. L-Lactate Dehydrogenase, EC 1.1.1.27
   L-lactate + NAD+ <-> H+ + NADH + Pyruvate  (cytoplasm)
   Genes: Micrococcus_luteus_RIT324w__.RAST.CDS.2278
   Rhea 23447; KEGG R00703; MetaNetX MNXR101040

19. glucose-1-phosphate adenylyltransferase, EC 2.7.7.27
   ATP + D-Glucose 1-phosphate + H+ -> ADP alpha-D-glucoside(2-) + Diphosphate  (cytoplasm)
   Genes: unknown gene and (Micrococcus_luteus_RIT324w__.RAST.CDS.1484 or Micrococcus_luteus_RIT324w__.RAST.CDS.1120)
   MetaNetX MNXR33815

20. Hexokinase (D-Glucose:ATP), EC 2.7.1.1, 2.7.1.2
   ATP + D-glucose -> ADP + D-Glucose 6-phosphate + H+  (cytoplasm)
   Rhea 17828; KEGG R00299; MetaNetX MNXR100612

21. pyruvate dehydrogenase (dihydrolipoamide dehydrogenase), EC 1.8.1.4
   dihydrolipoamide + NAD+ -> H+ + lipoamide + NADH  (cytoplasm)
   Genes: Micrococcus_luteus_RIT324w__.RAST.CDS.518 or Micrococcus_luteus_RIT324w__.RAST.CDS.2194
   MetaNetX MNXR55548

22. Phosphoenolpyruvate Carboxykinase (GTP), EC 4.1.1.32
   GTP + Oxaloacetate -> CO2 + GDP + Phosphoenolpyruvate  (cytoplasm)
   Genes: Micrococcus_luteus_RIT324w__.RAST.CDS.1471
   MetaNetX MNXR69652

23. Phosphofructokinase, EC 2.7.1.11
   ATP + D-Tagatose 6-phosphate -> ADP + H+ + D-Tagatose 1,6-biphosphate  (cytoplasm)
   Genes: Micrococcus_luteus_RIT324w__.RAST.CDS.2369
   MetaNetX MNXR4173

24. Phosphoglycerate Mutase, EC 5.4.2.1, 5.4.2.11, 5.4.2.12
   D-Glycerate 2-phosphate <-> 3-Phospho-D-glycerate  (cytoplasm)
   Genes: Micrococcus_luteus_RIT324w__.RAST.CDS.1733 or Micrococcus_luteus_RIT324w__.RAST.CDS.1451 or Micrococcus_luteus_RIT324w__.RAST.CDS.2047
   Rhea 15904; KEGG R01518; MetaNetX MNXR102547

25. D-Glyceraldehyde:NAD+ Oxidoreductase Ec:1.2.1.3
   D-Glyceraldehyde + H2O + NAD+ <-> D-glycerate + 2 H+ + NADH  (cytoplasm)
   Genes: Micrococcus_luteus_RIT324w__.RAST.CDS.1949 or Micrococcus_luteus_RIT324w__.RAST.CDS.1009 or Micrococcus_luteus_RIT324w__.RAST.CDS.1837
   MetaNetX MNXR2740

Genes: Micrococcus_luteus_RIT324w__.RAST.CDS.633, Micrococcus_luteus_RIT324w__.RAST.CDS.1326, Micrococcus_luteus_RIT324w__.RAST.CDS.1523, Micrococcus_luteus_RIT324w__.RAST.CDS.1546, Micrococcus_luteus_RIT324w__.RAST.CDS.2094, Micrococcus_luteus_RIT324w__.RAST.CDS.1948, Micrococcus_luteus_RIT324w__.RAST.CDS.248, Micrococcus_luteus_RIT324w__.RAST.CDS.1010, Micrococcus_luteus_RIT324w__.RAST.CDS.1009, Micrococcus_luteus_RIT324w__.RAST.CDS.1949, Micrococcus_luteus_RIT324w__.RAST.CDS.1837, Micrococcus_luteus_RIT324w__.RAST.CDS.2431, Micrococcus_luteus_RIT324w__.RAST.CDS.2173, Micrococcus_luteus_RIT324w__.RAST.CDS.1686, Micrococcus_luteus_RIT324w__.RAST.CDS.1147, Micrococcus_luteus_RIT324w__.RAST.CDS.1153, Micrococcus_luteus_RIT324w__.RAST.CDS.13, Micrococcus_luteus_RIT324w__.RAST.CDS.1484, Micrococcus_luteus_RIT324w__.RAST.CDS.1120, Micrococcus_luteus_RIT324w__.RAST.CDS.2278, Micrococcus_luteus_RIT324w__.RAST.CDS.518, Micrococcus_luteus_RIT324w__.RAST.CDS.2194, Micrococcus_luteus_RIT324w__.RAST.CDS.1471, Micrococcus_luteus_RIT324w__.RAST.CDS.2369, Micrococcus_luteus_RIT324w__.RAST.CDS.1152, Micrococcus_luteus_RIT324w__.RAST.CDS.1733, Micrococcus_luteus_RIT324w__.RAST.CDS.1451, Micrococcus_luteus_RIT324w__.RAST.CDS.2047, Micrococcus_luteus_RIT324w__.RAST.CDS.1839, Micrococcus_luteus_RIT324w__.RAST.CDS.1185, Micrococcus_luteus_RIT324w__.RAST.CDS.1151